Ribosome 30S subunit in Hydrogenophilus thermoluteolus TH-1

Genome GCF_003574215.1 (Other_Proteobacteria); 21 of 21 orthologous groups present.

- RpsA, Ribosomal protein S1 (COG0539): HPTL_RS09440 (WP_119336167.1, 568 aa)
- RpsB, Ribosomal protein S2 (COG0052): HPTL_RS04445 (WP_119334895.1, 260 aa)
- RpsC, Ribosomal protein S3 (COG0092): HPTL_RS02040 (WP_119334483.1, 255 aa)
- RpsD, Ribosomal protein S4 or related protein (COG0522): HPTL_RS02135 (WP_119334501.1, 209 aa)
- RpsE, Ribosomal protein S5 (COG0098): HPTL_RS02095 (WP_119334494.1, 172 aa)
- RpsF, Ribosomal protein S6 (COG0360): HPTL_RS01895 (WP_119334459.1, 141 aa)
- RpsG, Ribosomal protein S7 (COG0049): HPTL_RS01990 (WP_119334474.1, 156 aa)
- RpsH, Ribosomal protein S8 (COG0096): HPTL_RS02080 (WP_119334491.1, 131 aa)
- RpsI, Ribosomal protein S9 (COG0103): HPTL_RS03210 (WP_119334690.1, 130 aa)
- RpsJ, Ribosomal protein S10 (COG0051): HPTL_RS02005 (WP_119336029.1, 103 aa)
- RpsK, Ribosomal protein S11 (COG0100): HPTL_RS02130 (WP_119334500.1, 129 aa)
- RpsL, Ribosomal protein S12 (COG0048): HPTL_RS01985 (WP_119334473.1, 131 aa)
- RpsM, Ribosomal protein S13 (COG0099): HPTL_RS02125 (WP_119334499.1, 121 aa)
- RpsN, Ribosomal protein S14 (COG0199): HPTL_RS02075 (WP_119334490.1, 101 aa)
- RpsO, Ribosomal protein S15P/S13E (COG0184): HPTL_RS06895 (WP_119335326.1, 88 aa)
- RpsP, Ribosomal protein S16 (COG0228): HPTL_RS06960 (WP_119335336.1, 82 aa)
- RpsQ, Ribosomal protein S17 (COG0186): HPTL_RS02055 (WP_119334486.1, 90 aa)
- RpsR, Ribosomal protein S18 (COG0238): HPTL_RS01905 (WP_119334461.1, 80 aa)
- RpsS, Ribosomal protein S19 (COG0185): HPTL_RS02030 (WP_119334481.1, 91 aa)
- RpsT, Ribosomal protein S20 (COG0268): HPTL_RS06000 (WP_119335164.1, 87 aa)
- RpsU, Ribosomal protein S21 (COG0828): HPTL_RS08065 (WP_119335531.1, 70 aa)
